Organism: Alteromonas portus. Proteins placed by automatic annotation (unreviewed entries).

Sub-pathway: CTP from cytidine
Step 1 of 3: uridine/cytidine kinase (EC 2.7.1.48). Genes: E5672_19295 (A0A4U0ZFS6)
  cytidine + ATP = CMP + ADP + H(+) [RHEA:24674]
  uridine + ATP = UMP + ADP + H(+) [RHEA:16825]

Pathway: CTP biosynthesis via salvage pathway (pyrimidine metabolism) in Alteromonas portus.
